Pathway: Polyketide sugar unit biosynthesis - Gilliamella apis
KEGG pathway gaq00523
Organism: Gilliamella apis (Prokaryotes > Bacteria > other Gammaproteobacteria > Gilliamella)
Derived from the reference map by orthology, which does not show that the pathway is active here.
Class: Metabolism > Metabolism of terpenoids and polyketides

dTDP-L-Rha biosynthesis, Glc-1P => dTDP-L-Rha (module M00793, complete in this genome)
1. D-Glucose 1-phosphate => dTDP-glucose. dTTP + D-Glucose 1-phosphate <=> Diphosphate + dTDP-glucose (R02328, EC 2.7.7.24). Catalysed by glucose-1-phosphate thymidylyltransferase: rfbA (RAM11_09270).
2. dTDP-glucose => dTDP-4-oxo-6-deoxy-D-glucose. dTDP-glucose <=> dTDP-4-oxo-6-deoxy-D-glucose + H2O (R06513, EC 4.2.1.46). Catalysed by dTDP-glucose 4,6-dehydratase: rfbB (RAM11_09275).
3. dTDP-4-oxo-6-deoxy-D-glucose <=> dTDP-4-dehydro-beta-L-rhamnose (R06514, EC 5.1.3.13). Catalysed by dTDP-4-dehydrorhamnose 3,5-epimerase: rfbC (RAM11_09265).
4. dTDP-4-dehydro-beta-L-rhamnose => dTDP-L-rhamnose. dTDP-L-rhamnose + NADP+ <=> dTDP-4-dehydro-beta-L-rhamnose + NADPH + H+ (R02777, EC 1.1.1.133). Catalysed by dTDP-4-dehydrorhamnose reductase: rfbD (RAM11_09260).

Modules complete in this genome
dTDP-L-Rha biosynthesis, Glc-1P => dTDP-L-Rha (M00793)
